Vitamin B2 metabolism in Bacillus pseudofirmus OF4
Subsystem of AGORA2 Bacillus pseudofirmus OF4, a genome-scale metabolic model of Bacillus pseudofirmus OF4, version 2.01. It holds 14 reactions and 15 genes.

1. 3,4-Dihydroxy-2-butanone-4-phosphate synthase (DB4PS), EC 4.1.99.12
   D-ribulose 5-phosphate(2-) => 3,4-dihydroxy-2-butanone 4-phosphate + Formate + H+  (cytosol)
   Genes: 398511.4.2918_6.peg

2. riboflavin synthase (RBFSa), EC 2.5.1.9
   4-(1-D-Ribitylamino)-5-aminouracil + 3,4-dihydroxy-2-butanone 4-phosphate => 6,7-Dimethyl-8-(1-D-ribityl)lumazine + 2 H2O + phosphate  (cytosol)
   Genes: 398511.4.2919_8.peg

3. riboflavin synthase (RBFSb), EC 2.5.1.9
   2 6,7-Dimethyl-8-(1-D-ribityl)lumazine => 4-(1-D-Ribitylamino)-5-aminouracil + Riboflavin  (cytosol)
   Genes: 398511.4.2917_10.peg

4. Riboflavin Kinase (RBFK), EC 2.7.1.26
   ATP + Riboflavin => ADP + FMN + H+  (cytosol)
   Genes: 398511.4.3839_17_19.peg

5. FMN Adenylyltransferase (FMNAT), EC 2.7.7.2
   ATP + FMN + H+ => FAD + Diphosphate  (cytosol)
   Genes: 398511.4.3839_17_19.peg

6. Ferroxidase (FERO), EC 1.16.3.1
   4 Fe2+ + 4 H+ + O2 => 4 Fe3+ + 2 H2O  (cytosol)
   Genes: g.1270.peg.3569 or g.1270.peg.1504

7. GTP cyclohydrolase II (GTPCII), EC 3.5.4.25
   GTP + 3 H2O => 2,5-Diamino-6-hydroxy-4-(5-phosphoribosylamino)-pyrimidine + Formate + 2 H+ + Diphosphate  (cytosol)
   Genes: 398511.4.2918_6.peg

8. diaminohydroxyphosphoribosylaminopyrimidine deaminase (DHPPDA), EC 3.5.4.26
   2,5-Diamino-6-hydroxy-4-(5-phosphoribosylamino)-pyrimidine + H2O + H+ => 5-Amino-6-(5-phosphoribosylamino)uracil + Ammonium  (cytosol)
   Genes: g.1270.peg.2735 and g.1270.peg.2735

9. 5-amino-6-(5-phosphoribosylamino)uracil reductase (APRAUR), EC 1.1.1.193
   5-Amino-6-(5-phosphoribosylamino)uracil + H+ + NADPH => 5-Amino-6-(5-phosphoribitylamino)uracil + NADP+  (cytosol)
   Genes: 398511.4.2916_2_5.peg

10. pyrimidine phosphatase (PMDPHT), EC 3.1.3.-
   5-Amino-6-(5-phosphoribitylamino)uracil + H2O => 4-(1-D-Ribitylamino)-5-aminouracil + phosphate  (cytosol)

11. GTP cyclohydrolase II (25drapp) (GTPCII2), EC 3.5.4.25
   GTP + 3 H2O => 2,5-Diamino-6-(ribosylamino)-4-(3H)-pyrimidinone 5-phosphate + Formate + 2 H+ + Diphosphate  (cytosol)
   Genes: 398511.4.peg.2918

12. diaminohydroxyphosphoribosylaminopryrimidine deaminase (25drapp) (DHPPDA2), EC 3.5.4.26
   2,5-Diamino-6-(ribosylamino)-4-(3H)-pyrimidinone 5-phosphate + H2O + H+ => 5-Amino-6-(5-phosphoribosylamino)uracil + Ammonium  (cytosol)
   Genes: 398511.4.2916_2_5.peg

13. GTP diphosphokinase (GTPDPK), EC 2.7.6.5
   ATP + GTP => AMP + Guanosine 3-diphosphate 5-triphosphate + H+  (cytosol)
   Genes: g.1270.peg.1189 or (g.1270.peg.2807 or g.1270.peg.832)

14. 5-Nucleotidase (dTMP) (NTD5_a), EC 3.1.3.35, 3.1.3.5, 3.1.3.89
   H2O + NMN => phosphate + N-Ribosylnicotinamide  (cytosol)
   Genes: g.1270.peg.907 or g.1270.peg.2065 or g.1270.peg.1461